D-ribose degradation in Bifidobacterium breve DSM 20213 = JCM 1192

Class: Carbohydrate metabolism. Proteins placed by automatic annotation (unreviewed entries).

Sub-pathway: D-ribose 5-phosphate from beta-D-ribopyranose
Step 2 of 2: ribokinase (EC 2.7.1.15). Genes: rbsK (BIFBRE_04638, D4BRA2), rbsK (BIFBRE_04979, D4BS87)
  D-ribose + ATP = D-ribose 5-phosphate + ADP + H(+) [RHEA:13697]
